# Endocytosis - Acanthopagrus latus (yellowfin seabream)
KEGG pathway alat04144
Organism: Acanthopagrus latus (yellowfin seabream) (Eukaryotes > Animals > Fishes > other Teleostei)
Derived from the reference map by orthology, which does not show that the pathway is active here.
Class: Cellular Processes > Transport and catabolism

Interactions and regulation (reference wiring, genes placed by orthology):
- Key: -> activation, -| inhibition, => induced expression, =| repressed expression, --- binding, -+- dissociation, ..> indirect effect, -/- lost interaction, ... state change.
- tgfbr1b group (tgfbr1b, tgfbr2l, 119009115 [TGFBR1], 119006792 [TGFBR2], 119017058 [TGFBR2]) phosphorylates smad2 group (smad2, smad3b, 119019135 [SMAD2], 119018224 [SMAD3])
- the complex of sh3kbp1 + sh3gl3a group (sh3gl3a, sh3gl2a, sh3gl3b, sh3gl1b, sh3glb1a, sh3glb2b, 119011610 [SH3GL], 119027144 [SH3GL], 119004479 [SH3GLB1], 119020076 [SH3GLB2]) + cbl group (cbl, cblb, cblc, 119031157 [CBL]) --- egfra group (egfra, pdgfra, fgfr2, fgfr3, fgfr4, igf1ra, 119008592 [EGFR], si:ch211-167j9.5, 119017814 [IGF1R])
- epn1 group (epn1, epn3a, epn2, epn3b) --- egfra group
- the complex of clta group (clta, cltb, cltcl1, cltca, 119006160 [CLTC]) + ap2a1 group (ap2a1, ap2b1, ap2m1b, ap2s1, 119018547 [AP2A], 119011531 [AP2M1]) --- ehd2b/119013441 [EHD2]
- cblb group (cbl, cblb, cblc, nedd4a, nedd4l, mdm2, traf6, rnf41, itcha, itchb, smurf2, smurf1, 119031157 [CBL], 119023193 [SMURF], 119008548 [WWP1]) ubiquitinates egfra group
- 119029910 [DAB2] --- ldlra/ldlrb
- The complex of grk7b group (grk7b, grk7a, grk1a, grk1b, grk3, grk5l, grk4, grk5, grk6, 119026482 [GRK1_7]) + arrb1/arrb2b/119030992 [ARRB] phosphorylates cxcr4b/119006835 [CCR5]/119011440 [CXCR4]
- rhoab group (rhoab, 119020615 [RHOA], 119020841 [RHOA], 119022205 [RHOA], 119022567 [RHOA], 119022711 [RHOA]) --- il2rb/119028782 [IL2RB]
- src/119020663 [SRC] phosphorylates cav1 group (cav1, cav4a, cav4b, cav2, cav3, 119021576 [CAV2], 119021972 [CAV3])
- vps45 --- 119022963 [RBSN]
- 119022963 [RBSN] --- rab4a; ehd1a
- rab4a --- rufy1/rufy2
- ehd1a --- rab11fip5a group (rab11fip5a, rab11fip5b, rab11fip1a, 119030110 [RAB11FIP1_2_5], 119033647 [RAB11FIP1_2_5])
- rab11fip5a group --- rab11al group (rab11al, 119017842 [RAB11A], 119011090 [RAB11B], 119028349 [RAB11B], 119028892 [RAB11B])
- chmp5b/chmp5a --- vps4b/vps4a/119028137 [VPS4]
- vps4b/vps4a/119028137 [VPS4] --- vta1
- chmp7 --- chmp4c group (chmp4c, 119021907 [CHMP4A_B], 119022186 [CHMP4A_B], 119024448 [CHMP4A_B])
- chmp4c group --- pdcd6ip
- chmp1a/chmp1b/119007537 [CHMP1] --- the complex of vps4b/vps4a/119028137 [VPS4] + vta1; chmp2a/chmp2ba
- hgs --- stam/stam2
- mvb12bb/mvb12a/mvb12ba --- pdcd6ip

Genes:
- 119005882: phosphatidylinositol 4-phosphate 5-kinase type-1 alpha-like [K00889; EC 2.7.1.68]
- 119011745: phosphatidylinositol 4-phosphate 5-kinase type-1 gamma-like isoform X1 [K00889; EC 2.7.1.68]
- 119016792: phosphatidylinositol 4-phosphate 5-kinase type-1 alpha-like isoform X1 [K00889; EC 2.7.1.68]
- pip5k1bb (119019500): phosphatidylinositol 4-phosphate 5-kinase type-1 beta [K00889; EC 2.7.1.68]
- pip5k1ca (119029307): phosphatidylinositol 4-phosphate 5-kinase type-1 gamma isoform X1 [K00889; EC 2.7.1.68]
- pip5k1ba (119029870): phosphatidylinositol-4-phosphate 5-kinase, type I, beta a isoform X1 [K00889; EC 2.7.1.68]
- grk7b (119008726): rhodopsin kinase grk7-b [K00909; EC 2.7.11.14]
- grk7a (119011558): rhodopsin kinase grk7a [K00909; EC 2.7.11.14]
- grk1a (119017713): rhodopsin kinase GRK1 [K00909; EC 2.7.11.14]
- 119026482: rhodopsin kinase GRK1-like [K00909; EC 2.7.11.14]
- grk1b (119031236): rhodopsin kinase GRK1b [K00909; EC 2.7.11.14]
- grk3 (119029510): beta-adrenergic receptor kinase 2 [K00910; EC 2.7.11.15]
- pld1a (119004474): phospholipase D1a [K01115; EC 3.1.4.4]
- pld1b (119009058): phospholipase D1 isoform X1 [K01115; EC 3.1.4.4]
- pld2 (119031579): phospholipase D1 [K01115; EC 3.1.4.4]
- dnm3b (119011587): dynamin-3 [K01528; EC 3.6.5.5]
- 119019463: dynamin-1-like isoform X1 [K01528; EC 3.6.5.5]
- dnm3a (119028277): dynamin 3a isoform X1 [K01528; EC 3.6.5.5]
- dnm1a (119030388): dynamin-1a isoform X1 [K01528; EC 3.6.5.5]
- 119024444: GTPase HRas [K02833]
- traf6 (119017781): TNF receptor-associated factor 6 [K03175; EC 2.3.2.27]
- hsc70 (119005818): heat shock cognate 71 kDa protein [K03283]
- 119013548: heat shock 70 kDa protein 1 [K03283]
- 119013549: heat shock 70 kDa protein 1 [K03283]
- hspa1b (119022925): heat shock 70 kDa protein 1B [K03283]
- hspa8 (119030964): heat shock cognate 71 kDa protein [K03283]
- hspa8b (119034488): heat shock protein family A (Hsp70) member 8b [K03283]
- 119006835: C-C chemokine receptor type 5 [K04180]
- 119011440: C-X-C chemokine receptor type 4-like [K04189]
- cxcr4b (119026431): C-X-C chemokine receptor type 4b [K04189]
- 119008605: partitioning defective 3 homolog isoform X1 [K04237]
- pard3ab (119010565): par-3 family cell polarity regulator alpha, b isoform X1 [K04237]
- 119008592: melanoma receptor tyrosine-protein kinase-like [K04361; EC 2.7.10.1]
- egfra (119010740): epidermal growth factor receptor isoform X1 [K04361; EC 2.7.10.1]
- pdgfra (119028306): platelet-derived growth factor receptor alpha [K04363; EC 2.7.10.1]
- 119006792: TGF-beta receptor type-2-like [K04388; EC 2.7.11.30]
- 119017058: TGF-beta receptor type-2-like [K04388; EC 2.7.11.30]
- tgfbr2l (119025558): TGF-beta receptor type-2 [K04388; EC 2.7.11.30]
- cdc42l (119006392): cell division cycle 42, like [K04393]
- 119016568: cell division control protein 42 homolog [K04393]
- cdc42 (119021034): cell division control protein 42 homolog isoform X1 [K04393]
- 119022281: cell division control protein 42 homolog isoform X1 [K04393]
- arrb1 (119008826): beta-arrestin-1 [K04439]
- arrb2b (119027325): arrestin, beta 2b isoform X1 [K04439]
- 119030992: beta-arrestin [K04439]
- 119019135: mothers against decapentaplegic homolog 2 [K04500]
- smad2 (119029955): mothers against decapentaplegic homolog 2 isoform X1 [K04500]
- 119020615: rho-related GTP-binding protein RhoA-D-like [K04513]
- 119020841: transforming protein RhoA [K04513]
- 119022205: rho-related GTP-binding protein RhoA-D [K04513]
- 119022567: rho-related GTP-binding protein RhoA-C isoform X1 [K04513]
- 119022711: rho-related GTP-binding protein RhoA-C-like [K04513]
- rhoab (119022859): rho-related GTP-binding protein RhoA-B [K04513]
- clta (119017568): clathrin light chain A isoform X1 [K04644]
- cltb (119007593): clathrin light chain B [K04645]
- 119006160: clathrin heavy chain 1 isoform X1 [K04646]
- cltcl1 (119019383): clathrin heavy chain 1 isoform X1 [K04646]
- cltca (119030885): clathrin, heavy chain a (Hc) isoform X1 [K04646]
- tgfbr1b (119008855): TGF-beta receptor type-1b [K04674; EC 2.7.11.30]
- 119009115: TGF-beta receptor type-1-like [K04674; EC 2.7.11.30]
- smurf2 (119014273): E3 ubiquitin-protein ligase SMURF2 isoform X1 [K04678; EC 2.3.2.26]
- smurf1 (119014286): E3 ubiquitin-protein ligase SMURF1 isoform X1 [K04678; EC 2.3.2.26]
- 119023193: E3 ubiquitin-protein ligase SMURF2-like [K04678; EC 2.3.2.26]
- zfyve9a (119010624): zinc finger FYVE domain-containing protein 9 isoform X1 [K04679]
- zfyve9b (119029074): zinc finger FYVE domain-containing protein 9 isoform X1 [K04679]
- zfyve16 (119029587): zinc finger FYVE domain-containing protein 16 isoform X1 [K04679]
- stam (119010857): signal transducing adaptor molecule [K04705]
- stam2 (119025475): signal transducing adaptor molecule [K04705]
- cbl (119009562): E3 ubiquitin-protein ligase CBL [K04707; EC 2.3.2.27]
- 119031157: E3 ubiquitin-protein ligase CBL-like [K04707; EC 2.3.2.27]
- il2rb (119014395): interleukin 2 receptor beta [K05069]
- 119028782: interleukin 2 receptor beta [K05069]
- 119017814: insulin-like growth factor 1 receptor isoform X1 [K05087; EC 2.7.10.1]
- igf1ra (119023710): insulin-like growth factor 1a receptor [K05087; EC 2.7.10.1]
- si:ch211-167j9.5 (119030700): tyrosine kinase receptor Cad96Ca [K05093; EC 2.7.10.1]
- fgfr2 (119033721): fibroblast growth factor receptor 2 isoform X1 [K05093; EC 2.7.10.1]
- fgfr3 (119004435): fibroblast growth factor receptor 3 isoform X1 [K05094; EC 2.7.10.1]
- fgfr4 (119031455): fibroblast growth factor receptor 4 [K05095; EC 2.7.10.1]
- itcha (119021293): itchy E3 ubiquitin protein ligase a [K05632; EC 2.3.2.26]
- itchb (119022197): itchy E3 ubiquitin protein ligase b [K05632; EC 2.3.2.26]
- 119008548: NEDD4-like E3 ubiquitin-protein ligase WWP1 isoform X1 [K05633; EC 2.3.2.26]
- 119020663: proto-oncogene tyrosine-protein kinase Src-like isoform X1 [K05704; EC 2.7.10.2]
- src (119023170): proto-oncogene tyrosine-protein kinase Src isoform X1 [K05704; EC 2.7.10.2]
- git1 (119031010): ARF GTPase-activating protein GIT1 isoform X1 [K05737]
- 119011164: actin-related protein 2/3 complex subunit 5-like [K05754]
- arpc5b (119028252): actin-related protein 2/3 complex subunit 5b [K05754]
- arpc4 (119020734): actin-related protein 2/3 complex subunit 4 [K05755]
- 119021566: actin-related protein 2/3 complex subunit 4 [K05755]
- arpc3 (119029405): actin-related protein 2/3 complex subunit 3 [K05756]
- zgc:86896 (119014453): actin-related protein 2/3 complex subunit 1A-B isoform X1 [K05757]
- arpc1a (119025226): actin-related protein 2/3 complex subunit 1A [K05757]
- arpc1b (119027226): actin-related protein 2/3 complex subunit 1B [K05757]
- arpc2 (119015080): actin-related protein 2/3 complex subunit 2 [K05758]
- prkci (119011356): protein kinase C iota type [K06069; EC 2.7.11.13]
- pard6gb (119017445): par-6 family cell polarity regulator gamma b isoform X1 [K06093]
- pard6b (119022307): partitioning defective 6 homolog beta [K06093]
- pard6a (119024952): partitioning defective 6 homolog alpha isoform X1 [K06093]
- cav1 (119024993): caveolin 1 [K06278]
- tfr1b (119008467): transferrin receptor 1b [K06503]
- tfr1a (119011089): transferrin receptor 1a [K06503]
- igf2r (119012098): cation-independent mannose-6-phosphate receptor [K06564]
- mdm2 (119032385): E3 ubiquitin-protein ligase Mdm2 [K06643; EC 2.3.2.27]
- 119008296: major histocompatibility complex class I-related gene protein-like [K06751]
- 119014231: major histocompatibility complex class I-related gene protein-like [K06751]
- 119014423: class I histocompatibility antigen, F10 alpha chain-like [K06751]
- 119014430: major histocompatibility complex class I-related gene protein-like isoform X1 [K06751]
- 119014448: major histocompatibility complex class I-related gene protein-like isoform X1 [K06751]
- 119014456: major histocompatibility complex class I-related gene protein-like isoform X1 [K06751]
- 119014462: major histocompatibility complex class I-related gene protein-like [K06751]
- 119014469: major histocompatibility complex class I-related gene protein-like [K06751]
- 119014475: major histocompatibility complex class I-related gene protein-like isoform X1 [K06751]
- 119014490: class I histocompatibility antigen, F10 alpha chain-like isoform X1 [K06751]
- 119014502: H-2 class I histocompatibility antigen, Q9 alpha chain-like [K06751]
- 119014509: major histocompatibility complex class I-related gene protein-like [K06751]
- 119014515: major histocompatibility complex class I-related gene protein-like [K06751]
- 119014523: major histocompatibility complex class I-related gene protein-like isoform X1 [K06751]
- 119014534: major histocompatibility complex class I-related gene protein-like isoform X1 [K06751]
- 119014545: BOLA class I histocompatibility antigen, alpha chain BL3-7-like isoform X1 [K06751]
- 119014566: major histocompatibility complex class I-related gene protein-like [K06751]
- 119014574: major histocompatibility complex class I-related gene protein-like isoform X1 [K06751]
- 119014603: class I histocompatibility antigen, F10 alpha chain-like [K06751]
- 119014607: major histocompatibility complex class I-related gene protein-like [K06751]
- 119014619: major histocompatibility complex class I-related gene protein-like [K06751]
- 119014687: major histocompatibility complex class I-related gene protein-like [K06751]
- 119014742: class I histocompatibility antigen, F10 alpha chain-like [K06751]
- 119016705: H-2 class I histocompatibility antigen, L-D alpha chain-like isoform X1 [K06751]
- 119016882: major histocompatibility complex class I-related gene protein-like [K06751]
- 119017020: class I histocompatibility antigen, F10 alpha chain-like [K06751]
- 119017303: major histocompatibility complex class I-related gene protein-like [K06751]
- si:dkey-16l2.16 (119013573): ras-related protein Rab-35 [K07876]
- rab35b (119019826): ras-related protein Rab-35b isoform X1 [K07876]
- rab4a (119018721): Ras-related protein Rab-4A [K07879]
- rab5ab (119006113): RAB5A, member RAS oncogene family, b [K07887]
- 119016765: ras-related protein Rab-5A [K07887]
- rab5b (119025679): ras-related protein Rab-5B [K07888]
- 119010193: ras-related protein Rab-5C-like [K07889]
- rab5c (119013397): ras-related protein Rab-5C [K07889]
- rab31 (119011465): Ras-related protein Rab-22 [K07891]
- rab22a (119021571): Ras-related protein Rab-22 [K07891]
- si:dkey-13a21.4 (119020513): ras-related protein rab7 [K07897; EC 3.6.5.2]
- 119020710: ras-related protein rab7 [K07897; EC 3.6.5.2]
- 119021511: ras-related protein rab7-like [K07897; EC 3.6.5.2]
- 119011083: ras-related protein Rab-8A-like [K07901]
- 119029253: ras-related protein Rab-8A [K07901]
- rab10 (119012488): ras-related protein Rab-10 [K07903]
- rab11al (119005576): RAB11a, member RAS oncogene family, like [K07904]
- 119017842: ras-related protein Rab-11A [K07904]
- 119011090: ras-related protein Rab-11B [K07905]
- 119028349: ras-related protein Rab-11B-like [K07905]
- 119028892: ras-related protein Rab-11B-like [K07905]
- arf2b (119009878): ADP-ribosylation factor 2b [K07937]
- arf1 (119011287): ADP-ribosylation factor 1 isoform X1 [K07937]
- arf2a (119013672): ADP-ribosylation factor 2a [K07937]
- 119021858: ADP-ribosylation factor 3 [K07938]
- arf3a (119022888): ADP-ribosylation factor 3a [K07938]
- 119022325: ADP-ribosylation factor 4-like [K07939]
- 119024395: ADP-ribosylation factor 4-like [K07939]
- 119032237: ADP-ribosylation factor 4 [K07939]
- arf6b (119004289): ADP-ribosylation factor 6b [K07941]
- arf6a (119012253): ADP-ribosylation factor 6a [K07941]
- grk5l (119019961): G protein-coupled receptor kinase 5 [K08291; EC 2.7.11.16]
- grk4 (119027002): G protein-coupled receptor kinase 4 isoform X1 [K08291; EC 2.7.11.16]
- grk5 (119030103): G protein-coupled receptor kinase 5 isoform X1 [K08291; EC 2.7.11.16]
- grk6 (119031021): G protein-coupled receptor kinase 6 [K08291; EC 2.7.11.16]
- dnajc6 (119029118): DnaJ homolog subfamily C member 6 [K09526]
- 119020939: F-actin-capping protein subunit alpha-1 [K10364]
- capza1b (119022259): F-actin-capping protein subunit alpha-1b [K10364]
- 119024740: F-actin-capping protein subunit alpha-2 [K10364]
- capzb (119020832): F-actin-capping protein subunit beta isoform X1 [K10365]
- 119009018: kinesin-1 heavy chain-like [K10396; EC 5.6.1.3]
- 119011652: kinesin-1 heavy chain [K10396; EC 5.6.1.3]
- 119015217: kinesin heavy chain-like [K10396; EC 5.6.1.3]
- kif5ab (119020920): kinesin heavy chain isoform X1 [K10396; EC 5.6.1.3]
- kif5aa (119023557): kinesin family member 5Aa [K10396; EC 5.6.1.3]
- 119025553: kinesin heavy chain-like isoform X1 [K10396; EC 5.6.1.3]
- nedd4a (119018038): E3 ubiquitin-protein ligase NEDD4a isoform X1 [K10591; EC 2.3.2.26]
- 119011610: endophilin-A [K11247]
- sh3gl3a (119017722): endophilin-A [K11247]
- sh3gl2a (119021419): endophilin-A [K11247]
- sh3gl3b (119024500): endophilin-A [K11247]
- 119027144: endophilin-A [K11247]
- sh3gl1b (119028150): endophilin-A [K11247]
- 119004479: endophilin-B1-like [K11248]
- sh3glb1a (119008764): endophilin-B1a [K11248]
- ap2a1 (119015090): AP-2 complex subunit alpha-2 isoform X1 [K11824]
- 119018547: AP-2 complex subunit alpha-2 isoform X1 [K11824]
- ap2b1 (119031238): AP-2 complex subunit beta-1 [K11825]
- ap2m1b (119004449): AP-2 complex subunit mu-1 [K11826]
- 119011531: AP-2 complex subunit mu-1 [K11826]
- ap2s1 (119010268): AP-2 complex subunit sigma-1 [K11827]
- usp8 (119018682): ubiquitin carboxyl-terminal hydrolase 8 [K11839; EC 3.4.19.12]
- 119019380: STAM-binding protein-like A [K11866; EC 3.4.19.12]
- rnf41 (119022368): E3 ubiquitin-protein ligase NRDP1 [K11981; EC 2.3.2.27]
- hgs (119013358): hepatocyte growth factor-regulated tyrosine kinase substrate [K12182]
- tsg101a (119023981): tumor susceptibility 101a [K12183]
- vps28 (119016791): vacuolar protein sorting-associated protein 28 homolog [K12184]
- vps37a (119006655): vacuolar protein sorting-associated protein 37A [K12185]
- vps37c (119016815): vacuolar protein sorting-associated protein 37C [K12185]
- vps37ba (119019810): VPS37B subunit of ESCRT-I a [K12185]
- 119031374: uncharacterized protein LOC119031374 [K12185]
- vps37d (119031688): vacuolar protein sorting-associated protein 37D [K12185]
- mvb12bb (119020084): ESCRT-I complex subunit MVB12 [K12186]
- mvb12a (119028886): ESCRT-I complex subunit MVB12 [K12186]
- mvb12ba (119030273): ESCRT-I complex subunit MVB12 [K12186]
- snf8 (119009571): vacuolar-sorting protein SNF8 [K12188]
- vps25 (119010180): vacuolar protein-sorting-associated protein 25 [K12189]
- vps36 (119031431): vacuolar protein-sorting-associated protein 36 [K12190]
- chmp2a (119010086): charged multivesicular body protein 2a [K12191]
- chmp2ba (119026198): charged multivesicular body protein 2Ba [K12192]
- chmp3 (119004418): charged multivesicular body protein 3 [K12193]
- 119021907: charged multivesicular body protein 4b-like [K12194]
- 119022186: charged multivesicular body protein 4b [K12194]
- 119024448: charged multivesicular body protein 4b-like [K12194]
- 119009672: charged multivesicular body protein 6-like [K12195]
- 119013965: charged multivesicular body protein 6-like [K12195]
- vps4b (119010832): vacuolar protein sorting-associated protein 4B isoform X1 [K12196]
- vps4a (119024307): vacuolar protein sorting-associated protein 4A [K12196]
- 119028137: vacuolar protein sorting-associated protein 4B-like [K12196]
- 119007537: charged multivesicular body protein 1b-1-like [K12197]
- chmp1a (119024447): charged multivesicular body protein 1a [K12197]
- chmp1b (119031182): charged multivesicular body protein 1b [K12197]
- chmp5b (119008762): charged multivesicular body protein 5 [K12198]
- chmp5a (119011167): charged multivesicular body protein 5 [K12198]
- vta1 (119012792): vacuolar protein sorting-associated protein VTA1 [K12199]
- pdcd6ip (119016445): programmed cell death 6-interacting protein isoform X1 [K12200]
- ehd2b (119006865): EH domain-containing protein 2 [K12469]
- 119013441: EH domain-containing protein 2 [K12469]
- sh3kbp1 (119008707): SH3 domain-containing kinase-binding protein 1 [K12470]
- epn1 (119006321): epsin [K12471]
- epn3a (119013959): epsin [K12471]
- epn2 (119014174): epsin [K12471]
- epn3b (119025584): epsin [K12471]
- ldlra (119014578): low-density lipoprotein receptor [K12473]
- ldlrb (119025068): low-density lipoprotein receptor [K12473]
- 119029910: disabled homolog 2 [K12475]
- ehd4 (119004855): EH domain-containing protein 4 [K12477]
- eea1 (119023897): early endosome antigen 1 [K12478]
- vps45 (119017269): vacuolar protein sorting-associated protein 45 [K12479]
- rabep1 (119030766): Rab GTPase-binding effector protein 1 [K12480]
- 119022963: rabenosyn-5 [K12481]
- rufy1 (119007114): RUN and FYVE domain-containing protein 1/2 [K12482]
- rufy2 (119018708): RUN and FYVE domain-containing protein 1/2 [K12482]
- ehd1a (119007480): EH domain-containing protein 1a [K12483]
- rab11fip5a (119004636): Rab11 family-interacting protein 1/2/5 [K12484]
- rab11fip5b (119007437): Rab11 family-interacting protein 1/2/5 [K12484]
- rab11fip1a (119019101): Rab11 family-interacting protein 1/2/5 [K12484]
- 119030110: Rab11 family-interacting protein 1/2/5 [K12484]
- 119033647: Rab11 family-interacting protein 1/2/5 [K12484]
- rab11fip3 (119009418): Rab11 family-interacting protein 3/4 [K12485]
- rab11fip4a (119013631): Rab11 family-interacting protein 3/4 [K12485]
- rab11fip4b (119025097): Rab11 family-interacting protein 3/4 [K12485]
- smap2 (119015899): stromal membrane-associated protein [K12486]
- smap1 (119019797): stromal membrane-associated protein [K12486]
- 119033208: stromal membrane-associated protein [K12486]
- git2a (119019065): G protein-coupled receptor kinase interactor 2 [K12487]
- git2b (119029627): G protein-coupled receptor kinase interactor 2 [K12487]
- asap3 (119004488): Arf-GAP with SH3 domain, ANK repeat and PH domain-containing protein [K12488]
- asap2a (119004925): Arf-GAP with SH3 domain, ANK repeat and PH domain-containing protein [K12488]
- asap1b (119009037): Arf-GAP with SH3 domain, ANK repeat and PH domain-containing protein [K12488]
- asap1a (119011601): Arf-GAP with SH3 domain, ANK repeat and PH domain-containing protein [K12488]
- asap2b (119012745): Arf-GAP with SH3 domain, ANK repeat and PH domain-containing protein [K12488]
- unm_sa1614 (119020678): Arf-GAP with SH3 domain, ANK repeat and PH domain-containing protein [K12488]
- zgc:162872 (119005332): BAR_ACAPs and ArfGap_ACAP domain-containing protein isoform X1 [K12489]
- acap3b (119020566): arf-GAP with coiled-coil, ANK repeat and PH domain-containing protein 3b isoform X1 [K12489]
- acap3a (119023086): arf-GAP with coiled-coil, ANK repeat and PH domain-containing protein 3 isoform X1 [K12489]
- acap1 (119026946): arf-GAP with coiled-coil, ANK repeat and PH domain-containing protein 1 [K12489]
- 119028421: arf-GAP with coiled-coil, ANK repeat and PH domain-containing protein 2-like isoform X1 [K12489]
- arap3 (119007164): Arf-GAP with Rho-GAP domain, ANK repeat and PH domain-containing protein 3 [K12490]
- agap3 (119010933): Arf-GAP with GTPase, ANK repeat and PH domain-containing protein 1/3/4/5/6/9/11 [K12491]
- agap1 (119015209): Arf-GAP with GTPase, ANK repeat and PH domain-containing protein 1/3/4/5/6/9/11 [K12491]
- arfgap1 (119021229): ADP-ribosylation factor GTPase-activating protein 1 [K12492]
- arfgap2 (119017611): ADP-ribosylation factor GTPase-activating protein 2/3 [K12493]
- arfgap3 (119032706): ADP-ribosylation factor GTPase-activating protein 2/3 [K12493]
- iqsec1b (119021060): IQ motif and SEC7 domain-containing protein [K12495]
- 119022641: IQ motif and SEC7 domain-containing protein [K12495]
- iqsec2b (119022723): IQ motif and SEC7 domain-containing protein [K12495]
- iqsec3b (119024434): IQ motif and SEC7 domain-containing protein [K12495]
- iqsec3a (119032731): IQ motif and SEC7 domain-containing protein [K12495]
- amph (119011798): amphiphysin [K12562]
- bin1b (119015246): amphiphysin [K12562]
- bin1a (119026367): amphiphysin [K12562]
- 119021576: caveolin 2 [K12958]
- cav4a (119021934): caveolin 2 [K12958]
- cav4b (119022264): caveolin 2 [K12958]
- cav2 (119025033): caveolin 2 [K12958]
- cav3 (119021956): caveolin 3 [K12959]
- 119021972: caveolin 3 [K12959]
- nedd4l (119030393): E3 ubiquitin-protein ligase NEDD4-like isoform X1 [K13305; EC 2.3.2.26]
- rtbdn (119013329): retbindin [K13649]
- folr (119033460): folate receptor [K13649]
- 119018253: phosphatidylinositol 4-phosphate 5-kinase-like protein 1 [K13712; EC 2.7.1.68]
- 119018284: phosphatidylinositol 4-phosphate 5-kinase-like protein 1 [K13712; EC 2.7.1.68]
- pip5kl1 (119030442): phosphatidylinositol 4-phosphate 5-kinase-like protein 1 [K13712; EC 2.7.1.68]
- chmp7 (119019786): charged multivesicular body protein 7 [K15053]
- 119024045: actin-related protein 2-B [K17260]
- zgc:101810 (119027605): actin-related protein 2 [K17260]
- 119033495: actin-related protein 2-A [K17260]
- 119020855: Arf-GAP with GTPase, ANK repeat and PH domain-containing protein 2 [K17848]
- agap2 (119023372): Arf-GAP with GTPase, ANK repeat and PH domain-containing protein 2 [K17848]
- 119018450: sorting nexin-1-like [K17917]
- snx2 (119019155): sorting nexin-2 isoform X1 [K17917]
- snx1a (119024397): sorting nexin-1a [K17917]
- snx3 (119012217): sorting nexin-3 [K17918]
- snx12 (119031120): sorting nexin-12 isoform X1 [K17918]
- 119025441: sorting nexin-4-like [K17919]
- 119032812: sorting nexin-4-like isoform X1 [K17919]
- snx6 (119004851): sorting nexin-6 isoform X1 [K17920]
- si:dkey-28n18.9 (119020795): sorting nexin-6 [K17920]
- snx5 (119033162): sorting nexin-5 [K17920]
- 119007361: Arf-GAP with Rho-GAP domain, ANK repeat and PH domain-containing protein 1 [K18439]
- zmp:0000000660 (119026793): Arf-GAP with Rho-GAP domain, ANK repeat and PH domain-containing protein 2 [K18440]
- 119031150: Arf-GAP with Rho-GAP domain, ANK repeat and PH domain-containing protein 2 [K18440]
- 119010138: cytohesin-1-like isoform X1 [K18441]
- 119028535: cytohesin-4-like [K18441]
- arfgef1 (119008377): brefeldin A-inhibited guanine nucleotide-exchange protein [K18442]
- arfgef2 (119022306): brefeldin A-inhibited guanine nucleotide-exchange protein [K18442]
- gbf1 (119033206): Golgi-specific brefeldin A-resistance guanine nucleotide exchange factor 1 [K18443]
- wash1 (119023892): WASH complex subunit 1 [K18461]
- washc2c (119033750): WASH complex subunit 2 [K18462]
- washc3 (119032658): WASH complex subunit 3 [K18463]
- washc5 (119006421): WASH complex subunit 5 [K18464]
- washc4 (119024898): WASH complex subunit 4 [K18465]
- vps26a (119017898): vacuolar protein sorting-associated protein 26A/B [K18466]
- vps26bl (119031274): vacuolar protein sorting-associated protein 26A/B [K18466]
- 119032799: vacuolar protein sorting-associated protein 26A/B [K18466]
- vps29 (119034365): vacuolar protein sorting-associated protein 29 [K18467]
- vps35 (119018133): vacuolar protein sorting-associated protein 35 [K18468]
- actr3b (119008410): actin-related protein 3B isoform X1 [K18584]
- 119015451: actin-related protein 3 [K18584]
- 119026091: actin-related protein 3-like [K18584]
- prkcz (119022864): protein kinase C zeta type isoform X1 [K18952; EC 2.7.11.13]
- spartb (119009053): spartin [K19366]
- sparta (119031070): spartin [K19366]
- spg21 (119018090): maspardin [K19367]
- zfyve27 (119025538): protrudin [K19368]
- wipf2b (119013618): WAS/WASL-interacting protein [K19475]
- wipf3 (119015999): WAS/WASL-interacting protein [K19475]
- wipf2a (119023467): WAS/WASL-interacting protein [K19475]
- wipf1b (119033731): WAS/WASL-interacting protein [K19475]
- ist1 (119018155): vacuolar protein sorting-associated protein IST1 [K19476]
- 119020076: endophilin-B2 [K21269]
- sh3glb2b (119030138): endophilin-B2 [K21269]
- cblb (119031754): E3 ubiquitin-protein ligase CBL-B-B isoform X1 [K22517; EC 2.3.2.27]
- cblc (119005449): E3 ubiquitin-protein ligase CBL-C isoform X1 [K22518; EC 2.3.2.27]
- dnm2a (119013478): dynamin-3 isoform X1 [K23484; EC 3.6.5.5]
- 119032590: dynamin-2-like isoform X1 [K23484; EC 3.6.5.5]
- 119018224: mothers against decapentaplegic homolog 3 [K23605]
- smad3b (119024552): mothers against decapentaplegic homolog 3b [K23605]
- si:dkey-197j19.6 (119020733): neural Wiskott-Aldrich syndrome protein [K23612]
- wasla (119024710): WASP like actin nucleation promoting factor a isoform X1 [K23612]
- waslb (119032448): WASP like actin nucleation promoting factor b isoform X1 [K23612]
- chmp4c (119008989): charged multivesicular body protein 4c [K24782]
